One subsystem of EMBL GEMs Rhizobium oryziradicis N19, a genome-scale metabolic model of Rhizobium oryziradicis N19: 16 reactions and 18 genes.
The model file names no subsystems; reactions are grouped by the subsystem or pathway that their identifiers have in BiGG, VMH, KEGG or MetaCyc, so a group may be only a fragment of its pathway.

1. Phosphoribosylpyrophosphate synthetase, EC 2.7.6.1
   ATP + Alpha-D-Ribose 5-phosphate <=> AMP + H+ + 5-Phospho-alpha-D-ribose 1-diphosphate  (cytosol)
   Genes: WP_075639884.1

2. ATP phosphoribosyltransferase, EC 2.4.2.17
   ATP + 5-Phospho-alpha-D-ribose 1-diphosphate => Diphosphate + 1-(5-Phosphoribosyl)-ATP  (cytosol)
   Genes: WP_075638225.1

3. Phosphoribosyl-ATP pyrophosphatase, EC 3.6.1.31
   H2O + 1-(5-Phosphoribosyl)-ATP => H+ + Diphosphate + 1-(5-Phosphoribosyl)-AMP  (cytosol)
   Genes: WP_075641273.1

4. Phosphoribosyl-AMP cyclohydrolase, EC 3.5.4.19
   H2O + 1-(5-Phosphoribosyl)-AMP => 1-(5-Phosphoribosyl)-5-[(5-phosphoribosylamino)methylideneamino]imidazole-4-carboxamide  (cytosol)
   Genes: WP_075641039.1 or WP_075641273.1

5. 1-(5-phosphoribosyl)-5-[(5-phosphoribosylamino)methylideneamino)imidazole-4-carboxamide isomerase, EC 5.3.1.16
   1-(5-Phosphoribosyl)-5-[(5-phosphoribosylamino)methylideneamino]imidazole-4-carboxamide <=> 5-[(5-phospho-1-deoxyribulos-1-ylamino)methylideneamino]-1-(5-phosphoribosyl)imidazole-4-carboxamide  (cytosol)
   Genes: WP_075641271.1

6. Imidazole-glycerol-3-phosphate synthase, EC 4.1.3.-
   L-Glutamine + 5-[(5-phospho-1-deoxyribulos-1-ylamino)methylideneamino]-1-(5-phosphoribosyl)imidazole-4-carboxamide => 5-Amino-1-(5-Phospho-D-ribosyl)imidazole-4-carboxamide + D-erythro-1-(Imidazol-4-yl)glycerol 3-phosphate + L-Glutamate + H+  (cytosol)
   Genes: WP_075641272.1 or (WP_075641270.1 and WP_075641272.1)

7. Imidazoleglycerol-phosphate dehydratase, EC 4.2.1.19
   D-erythro-1-(Imidazol-4-yl)glycerol 3-phosphate => H2O + 3-(Imidazol-4-yl)-2-oxopropyl phosphate  (cytosol)
   Genes: WP_075641269.1

8. Histidinol-phosphate transaminase, EC 2.6.1.9
   L-Glutamate + 3-(Imidazol-4-yl)-2-oxopropyl phosphate => 2-Oxoglutarate + L-Histidinol phosphate  (cytosol)
   Genes: WP_075637553.1 or WP_075641550.1

9. Histidinol-phosphatase, EC 3.1.3.15
   H2O + L-Histidinol phosphate => L-Histidinol + Phosphate  (cytosol)
   Genes: WP_075639593.1

10. Histidinol dehydrogenase, EC 1.1.1.23
   H2O + L-Histidinol + 2 Nicotinamide adenine dinucleotide => 3 H+ + L-Histidine + 2 Nicotinamide adenine dinucleotide - reduced  (cytosol)
   Genes: WP_075638852.1

11. Histidase r, EC 4.3.1.3
   L-Histidine => Ammonium + Urocanate  (cytosol)
   Genes: WP_075637875.1 or WP_075641897.1

12. Urocanase, EC 4.2.1.49
   H2O + Urocanate => 4-Imidazolone-5-propanoate  (cytosol)
   Genes: WP_075637942.1

13. Imidazolonepropionase, EC 3.5.2.7
   H2O + 4-Imidazolone-5-propanoate => H+ + N-Formimidoyl-L-glutamate  (cytosol)
   Genes: WP_075637943.1

14. Formimidoylglutamase, EC 3.5.3.8
   H+ + H2O + N-Formimidoyl-L-glutamate => L-Glutamate + Formamide  (cytosol)

15. FORGLUIH, EC 3.5.3.13
   2 H+ + H2O + N-Formimidoyl-L-glutamate => Ammonia + N-Formyl-L-glutamate  (cytosol)
   Genes: WP_075637876.1

16. N-Formyl-L-glutamate amidohydrolase, EC 3.5.1.68
   H2O + N-Formyl-L-glutamate => Formate + L-Glutamate + 2 H+  (cytosol)
   Genes: WP_075637874.1

Genes: WP_075638225.1, WP_075637876.1, WP_075637875.1, WP_075641897.1, WP_075638852.1, WP_075639593.1, WP_075637553.1, WP_075641550.1, WP_075641272.1, WP_075641270.1, WP_075641269.1, WP_075637943.1, WP_075637874.1, WP_075641039.1, WP_075641273.1, WP_075641271.1, WP_075639884.1, WP_075637942.1

Subsystem: Histidine metabolism